mTOR signaling pathway - Gracilinanus agilis (agile gracile opossum)
KEGG pathway gas04150
Organism: Gracilinanus agilis (agile gracile opossum) (Eukaryotes > Animals > Mammals > Didelphimorphia)
The steps and any description are KEGG's general ones. This genome's genes are matched to them by orthology.
Class: Environmental Information Processing > Signal transduction

The mammalian (mechanistic) target of rapamycin (mTOR) is a highly conserved serine/threonine protein kinase, which exists in two complexes termed mTOR complex 1 (mTORC1) and 2 (mTORC2). mTORC1 contains mTOR, Raptor, PRAS40, Deptor, mLST8, Tel2 and Tti1. mTORC1 is activated by the presence of growth factors, amino acids, energy status, stress and oxygen levels to regulate several biological processes, including lipid metabolism, autophagy, protein synthesis and ribosome biogenesis. On the other hand, mTORC2, which consists of mTOR, mSin1, Rictor, Protor, Deptor, mLST8, Tel2 and Tti1, responds to growth factors and controls cytoskeletal organization, metabolism and survival.

[Interactions and regulation (reference wiring, genes placed by orthology)]
* Key: -> activation, -| inhibition, => induced expression, =| repressed expression, --- binding, -+- dissociation, ..> indirect effect, -/- lost interaction, ... state change.
* L-Leucine -| SESN2
* SESN2 -| MIOS group (MIOS, SEH1L, WDR24, WDR59, SEC13)
* MIOS group -| DEPDC5/NPRL2/NPRL3
* L-Arginine -| CASTOR1
* CASTOR1 -| MIOS group
* CASTOR1 --- CASTOR2
* SLC7A5 --- SLC3A2
* AMP -> PRKAA1/PRKAA2
* PRKAA1/PRKAA2 -> the complex of TSC1/TSC2 + 123231834 [TBC1D7] (phosphorylation)
* PRKAA1/PRKAA2 -| MTOR (phosphorylation)
* the complex of TSC1/TSC2 + 123231834 [TBC1D7] -| RHEB
* RHEB -> MTOR
* MTOR --- MLST8; TELO2; RPTOR; TTI1
* MTOR -> CLIP1; GRB10; LPIN1/LPIN3/LPIN2; RPS6KB1/RPS6KB2 (phosphorylation)
* MTOR -| ULK1/ULK2; EIF4EBP1 (phosphorylation)
* TELO2 --- TTI1
* EIF4EBP1 -| EIF4E1B/EIF4E2/EIF4E
* RPS6KB1/RPS6KB2 -> EIF4B; RPS6/123251511 [RP-S6e] (phosphorylation)
* the complex of STK11 + STRADA/STRADB + CAB39L/CAB39 -> PRKAA1/PRKAA2 (phosphorylation)
* SLC38A9 -> LAMTOR1 group (LAMTOR1, LAMTOR2, LAMTOR3, LAMTOR4, LAMTOR5, 123256649 [LAMTOR1], 123255787 [LAMTOR5])
* LAMTOR1 group -> RRAGC/RRAGD
* RRAGC/RRAGD -> MTOR
* ATP6V1A group (ATP6V1A, ATP6V1B1, ATP6V1B2, ATP6V1C2, ATP6V1C1, ATP6V1D, ATP6V1E1, ATP6V1F, ATP6V1G1, ATP6V1G3, ATP6V1G2, ATP6V1H, 123239708 [ATPeV1C], 123252548 [ATPeV1C], 123254032 [ATPeV1C], 123234917 [ATPeV1E], 123235715 [ATPeV1F]) -> LAMTOR1 group
* FNIP1/FNIP2 --- FLCN
* the complex of FLCN + FNIP1/FNIP2 -> RRAGC/RRAGD
* WNT1 group (WNT1, WNT2B, WNT2, WNT3, WNT3A, WNT4, WNT5A, WNT5B, WNT6, WNT7A, WNT7B, WNT8A, WNT8B, WNT9B, WNT9A, WNT10A, WNT10B, WNT11, WNT16) -> the complex of FZD7 group (FZD7, FZD1, FZD2, FZD3, FZD4, FZD5, FZD8, FZD6, FZD9, FZD10, 123233407 [FZD3]) + LRP6/LRP5
* the complex of FZD7 group + LRP6/LRP5 -> DVL1/DVL2/DVL3
* DVL1/DVL2/DVL3 -| GSK3B
* GSK3B -> the complex of TSC1/TSC2 + 123231834 [TBC1D7] (phosphorylation)
* TNF -> TNFRSF1A
* TNFRSF1A -> IKBKB
* IKBKB -| the complex of TSC1/TSC2 + 123231834 [TBC1D7] (phosphorylation)
* FZD7 group --- LRP6/LRP5
* DDIT4 -> the complex of TSC1/TSC2 + 123231834 [TBC1D7]
* DEPTOR/123233583 [DEPTOR] -| MTOR
* PTEN -| Phosphatidylinositol-3,4,5-trisphosphate (phosphorylation)
* Phosphatidylinositol-3,4,5-trisphosphate -> PDPK1/123244679 [PDPK1]
* PDPK1/123244679 [PDPK1] -> AKT1/AKT2/AKT3 (phosphorylation)
* AKT1/AKT2/AKT3 -> CHUK
* AKT1/AKT2/AKT3 -| AKT1S1; the complex of TSC1/TSC2 + 123231834 [TBC1D7] (phosphorylation)
* AKT1S1 -| RPTOR; MTOR
* CHUK -> MTOR (phosphorylation)
* MTOR --- RICTOR
* MTOR -> RHOA/123237869 [RHOA]; PRKCA group (PRKCA, PRKCB, 123254168 [PRKCG], 123255143 [PRKCG]); SGK1 (phosphorylation)
* RICTOR --- MAPKAP1; PRR5/PRR5L
* IGF1/INS -> IGF1R/INSR
* IGF1R/INSR -> GRB2; IRS1
* GRB2 -> SOS2/SOS1
* SOS2/SOS1 -> KRAS group (KRAS, NRAS, 123251828 [KRAS], 123232515 [NRAS])
* KRAS group -> BRAF/RAF1
* BRAF/RAF1 -> MAP2K1/MAP2K2 (phosphorylation)
* MAP2K1/MAP2K2 -> MAPK3/MAPK1 (phosphorylation)
* MAPK3/MAPK1 -> RPS6KA3 group (RPS6KA3, RPS6KA1, RPS6KA2, RPS6KA6) (phosphorylation)
* MAPK3/MAPK1 -| the complex of TSC1/TSC2 + 123231834 [TBC1D7] (phosphorylation)
* RPS6KA3 group -| the complex of TSC1/TSC2 + 123231834 [TBC1D7] (phosphorylation)
* IRS1 -> PIK3CD group (PIK3CD, PIK3CB, PIK3CA, PIK3R1, 123256513 [PIK3R1_2_3], 123256515 [PIK3R1_2_3]) (phosphorylation)
* PIK3CD group -> Phosphatidylinositol-3,4,5-trisphosphate
* PIK3CD group -> MTOR (phosphorylation)
* GRB10 -| IGF1R/INSR
* RPS6KB1/RPS6KB2 -| IRS1 (phosphorylation)

[Genes]
* DEPDC5 (123230418): GATOR complex protein DEPDC5 [K20404]
* SEC13 (123230704): protein SEC13 homolog [K14004]
* WNT7A (123230733): protein Wnt-7a [K00572]
* MAPK3 (123230857): mitogen-activated protein kinase 3 [K04371; EC 2.7.11.24]
* TELO2 (123230915): telomere length regulation protein TEL2 homolog [K11137]
* WDR24 (123230934): GATOR complex protein WDR24 [K20408]
* MLST8 (123230988): target of rapamycin complex subunit LST8 isoform X1 [K08266]
* TSC2 (123231037): tuberin [K07207]
* RPS6 (123231307): 40S ribosomal protein S6 [K02991]
* NPRL3 (123231419): GATOR complex protein NPRL3 isoform X1 [K20406]
* PDPK1 (123231496): 3-phosphoinositide-dependent protein kinase 1 [K06276; EC 2.7.11.1]
* SKP2 (123231512): S-phase kinase-associated protein 2 [K03875]
* SEH1L (123231772): nucleoporin SEH1 isoform X1 [K14299]
* 123231834: TBC1 domain family member 7 [K20396]
* PRKCB (123231861): protein kinase C beta type isoform X1 [K19662; EC 2.7.11.13]
* FZD6 (123231917): frizzled-6 [K02376]
* CASTOR1 (123232432): cytosolic arginine sensor for mTORC1 subunit 1 [K23080]
* 123232515: GTPase NRas-like [K07828]
* PTEN (123233053): phosphatidylinositol 3,4,5-trisphosphate 3-phosphatase and dual-specificity protein phosphatase PTEN [K01110; EC 3.1.3.16, 3.1.3.48, 3.1.3.67]
* LPIN1 (123233067): phosphatidate phosphatase LPIN1 [K15728; EC 3.1.3.4]
* WDR59 (123233218): GATOR complex protein WDR59 [K20409]
* FZD3 (123233406): frizzled-3 [K02329]
* 123233407: frizzled 3 [K02329]
* IKBKB (123233417): inhibitor of nuclear factor kappa-B kinase subunit beta [K07209; EC 2.7.11.10]
* 123233583: DEP domain-containing mTOR-interacting protein [K20402]
* SOS2 (123233974): son of sevenless homolog 2 [K03099]
* SLC7A5 (123234608): large neutral amino acids transporter small subunit 1 [K13780]
* 123234917: V-type H+-transporting ATPase subunit E [K02150]
* TSC1 (123235210): hamartin isoform X1 [K07206]
* ATP6V1G1 (123235398): V-type proton ATPase subunit G 1 isoform X1 [K02152]
* TTI1 (123235438): TELO2-interacting protein 1 homolog [K20403]
* LPIN3 (123235444): phosphatidate phosphatase LPIN3 [K15728; EC 3.1.3.4]
* EIF4E1B (123235497): eukaryotic translation initiation factor 4E type 1B [K03259]
* FLCN (123235514): folliculin [K09594]
* WNT8A (123235661): protein Wnt-8a [K00714]
* 123235715: V-type H+-transporting ATPase subunit F [K02151]
* DDIT4 (123236427): DNA damage-inducible transcript 4 protein [K08270]
* CHUK (123236476): inhibitor of nuclear factor kappa-B kinase subunit alpha [K04467; EC 2.7.11.10]
* WNT8B (123236479): protein Wnt-8b [K00714]
* ATP6V1B1 (123236664): V-type proton ATPase subunit B, kidney isoform [K02147]
* SOS1 (123236829): son of sevenless homolog 1 isoform X1 [K03099]
* PIK3R1 (123236876): phosphatidylinositol 3-kinase regulatory subunit alpha isoform X1 [K02649]
* ATP6V1B2 (123236969): V-type proton ATPase subunit B, brain isoform [K02147]
* EIF4EBP1 (123236992): eukaryotic translation initiation factor 4E-binding protein 1 [K07205]
* ATP6V1C2 (123237035): V-type proton ATPase subunit C 2 isoform X1 [K02148]
* PRKAA1 (123237312): 5'-AMP-activated protein kinase catalytic subunit alpha-1 isoform X1 [K07198; EC 2.7.11.31]
* MAPKAP1 (123237356): target of rapamycin complex 2 subunit MAPKAP1 [K20410]
* RICTOR (123237366): rapamycin-insensitive companion of mTOR isoform X1 [K08267]
* AKT1 (123237620): RAC-alpha serine/threonine-protein kinase [K04456; EC 2.7.11.1]
* FNIP1 (123237634): folliculin-interacting protein 1 isoform X1 [K20400]
* ATP6V1D (123237724): V-type proton ATPase subunit D [K02149]
* 123237869: transforming protein RhoA-like isoform X1 [K04513]
* MAP2K1 (123238040): dual specificity mitogen-activated protein kinase kinase 1 [K04368; EC 2.7.12.2]
* IGF1R (123238083): insulin-like growth factor 1 receptor [K05087; EC 2.7.10.1]
* RNF152 (123238207): E3 ubiquitin-protein ligase RNF152 [K15705; EC 2.3.2.27]
* FZD4 (123238807): frizzled-4 [K02354]
* ATP6V1H (123239030): V-type proton ATPase subunit H [K02144]
* LPIN2 (123239451): phosphatidate phosphatase LPIN2 [K15728; EC 3.1.3.4]
* RAF1 (123239466): RAF proto-oncogene serine/threonine-protein kinase isoform X1 [K04366; EC 2.7.11.1]
* ATP6V1A (123239493): V-type proton ATPase catalytic subunit A [K02145; EC 7.1.2.2]
* 123239708: V-type H+-transporting ATPase subunit C [K02148]
* AKT1S1 (123239820): proline-rich AKT1 substrate 1 isoform X1 [K16184]
* STRADB (123240079): STE20-related kinase adapter protein beta [K17532]
* FZD7 (123240083): frizzled-7 [K02432]
* FZD5 (123240104): frizzled-5 [K02375]
* DVL1 (123240119): segment polarity protein dishevelled homolog DVL-1 isoform X1 [K02353]
* WNT10A (123240153): protein Wnt-10a [K01357]
* PIK3CD (123240288): phosphatidylinositol 4,5-bisphosphate 3-kinase catalytic subunit delta isoform [K00922; EC 2.7.1.153]
* MTOR (123240305): serine/threonine-protein kinase mTOR [K07203; EC 2.7.11.1]
* SESN2 (123240403): sestrin-2 isoform X1 [K20394]
* RRAGC (123240456): ras-related GTP-binding protein C isoform X1 [K16186]
* LAMTOR1 (123240489): ragulator complex protein LAMTOR1 [K20397]
* CAB39L (123240558): calcium-binding protein 39-like [K08272]
* ATP6V1C1 (123241001): V-type proton ATPase subunit C 1 [K02148]
* WNT4 (123241007): protein Wnt-4 [K00408]
* WNT11 (123241223): protein Wnt-11 [K01384]
* DEPTOR (123241235): DEP domain-containing mTOR-interacting protein isoform X1 [K20402]
* WNT6 (123241934): protein Wnt-6 [K00445]
* PIK3CB (123242322): phosphatidylinositol 4,5-bisphosphate 3-kinase catalytic subunit beta isoform isoform X1 [K00922; EC 2.7.1.153]
* GSK3B (123242376): glycogen synthase kinase-3 beta isoform X1 [K03083; EC 2.7.11.26]
* RPS6KA3 (123242409): ribosomal protein S6 kinase alpha-3 [K04373; EC 2.7.11.1]
* IRS1 (123242758): insulin receptor substrate 1 [K16172]
* PIK3CA (123242831): phosphatidylinositol 4,5-bisphosphate 3-kinase catalytic subunit alpha isoform [K00922; EC 2.7.1.153]
* AKT2 (123242998): RAC-beta serine/threonine-protein kinase isoform X1 [K04456; EC 2.7.11.1]
* MAP2K2 (123243007): dual specificity mitogen-activated protein kinase kinase 2 [K04369; EC 2.7.12.2]
* GRB10 (123243142): growth factor receptor-bound protein 10 [K20064]
* RPS6KA1 (123243176): ribosomal protein S6 kinase alpha-1 isoform X1 [K04373; EC 2.7.11.1]
* STK11 (123243678): serine/threonine-protein kinase STK11 [K07298; EC 2.7.11.1]
* RPS6KA2 (123243789): ribosomal protein S6 kinase alpha-2 isoform X1 [K04373; EC 2.7.11.1]
* DVL2 (123244461): segment polarity protein dishevelled homolog DVL-2 isoform X1 [K02353]
* ULK2 (123244486): serine/threonine-protein kinase ULK2 [K08269; EC 2.7.11.1]
* CASTOR2 (123244552): cytosolic arginine sensor for mTORC1 subunit 2 [K23081]
* ULK1 (123244556): serine/threonine-protein kinase ULK1 isoform X1 [K21357; EC 2.7.11.1]
* ATP6V1G3 (123244660): V-type proton ATPase subunit G 3 [K02152]
* 123244679: 3-phosphoinositide-dependent protein kinase 1-like [K06276; EC 2.7.11.1]
* DVL3 (123244708): segment polarity protein dishevelled homolog DVL-3 isoform X1 [K02353]
* CAB39 (123244725): calcium-binding protein 39 [K08272]
* CLIP1 (123244753): CAP-Gly domain-containing linker protein 1 isoform X1 [K10421]
* LAMTOR4 (123244879): ragulator complex protein LAMTOR4 isoform X1 [K20399]
* LAMTOR2 (123245066): ragulator complex protein LAMTOR2 isoform X1 [K20398]
* TNF (123245100): tumor necrosis factor [K03156]
* ATP6V1G2 (123245106): V-type proton ATPase subunit G 2 isoform X1 [K02152]
* PRKCA (123245333): protein kinase C alpha type isoform X1 [K02677; EC 2.7.11.13]
* FZD2 (123245351): frizzled-2 [K02235]
* WNT9B (123245481): LOW QUALITY PROTEIN: protein Wnt-9b [K01064]
* GRB2 (123245523): growth factor receptor-bound protein 2 [K04364]
* MAPK1 (123245714): mitogen-activated protein kinase 1 isoform X1 [K04371; EC 2.7.11.24]
* RPS6KB1 (123245982): ribosomal protein S6 kinase beta-1 isoform X1 [K04688; EC 2.7.11.1]
* WNT5A (123246628): protein Wnt-5a [K00444]
* PRKAA2 (123247110): 5'-AMP-activated protein kinase catalytic subunit alpha-2 [K07198; EC 2.7.11.31]
* LAMTOR5 (123247152): ragulator complex protein LAMTOR5 [K16344]
* WNT2B (123247175): protein Wnt-2b [K00182]
* NRAS (123247194): GTPase NRas [K07828]
* WNT3 (123247288): proto-oncogene Wnt-3 [K00312]
* RPTOR (123247337): regulatory-associated protein of mTOR isoform X1 [K07204]
* NPRL2 (123247366): GATOR complex protein NPRL2 isoform X1 [K20405]
* AKT3 (123247425): RAC-gamma serine/threonine-protein kinase [K04456; EC 2.7.11.1]
* RRAGD (123247507): ras-related GTP-binding protein D [K16186]
* FZD9 (123247520): frizzled-9 [K02842]
* EIF4E2 (123247585): eukaryotic translation initiation factor 4E type 2 isoform X1 [K03259]
* WNT3A (123247916): protein Wnt-3a [K00312]
* STRADA (123247919): STE20-related kinase adapter protein alpha isoform X1 [K08271]
* WNT9A (123247924): protein Wnt-9a [K01064]
* SGK1 (123247938): serine/threonine-protein kinase Sgk1 isoform X1 [K13302; EC 2.7.11.1]
* RHEB (123248452): GTP-binding protein Rheb [K07208]
* MIOS (123248486): GATOR complex protein MIOS isoform X1 [K20407]
* WNT5B (123248652): protein Wnt-5b [K00444]
* KRAS (123248684): GTPase KRas isoform X1 [K07827]
* ATP6V1E1 (123248936): V-type proton ATPase subunit E 1 [K02150]
* FZD8 (123248970): frizzled-8 [K02375]
* ATP6V1F (123249061): V-type proton ATPase subunit F [K02151]
* PRR5 (123249087): proline-rich protein 5 isoform X1 [K20411]
* WNT2 (123249353): protein Wnt-2 [K00182]
* WNT7B (123249395): protein Wnt-7b [K00572]
* RHOA (123249464): transforming protein RhoA [K04513]
* BRAF (123249501): serine/threonine-protein kinase B-raf isoform X1 [K04365; EC 2.7.11.1]
* WNT16 (123249618): protein Wnt-16 [K01558]
* FZD1 (123249797): frizzled-1 [K02432]
* WNT10B (123250246): protein Wnt-10b [K01357]
* IGF1 (123250427): insulin-like growth factor I isoform X1 [K05459]
* EIF4B (123250429): eukaryotic translation initiation factor 4B [K03258]
* WNT1 (123250610): LOW QUALITY PROTEIN: proto-oncogene Wnt-1 [K03209]
* LRP6 (123250623): low-density lipoprotein receptor-related protein 6 [K03068]
* TNFRSF1A (123250637): tumor necrosis factor receptor superfamily member 1A [K03158]
* EIF4E (123251242): eukaryotic translation initiation factor 4E isoform X1 [K03259]
* LAMTOR3 (123251330): ragulator complex protein LAMTOR3 [K04370]
* SLC3A2 (123251344): 4F2 cell-surface antigen heavy chain [K06519]
* FNIP2 (123251447): folliculin-interacting protein 2 isoform X1 [K20401]
* 123251511: small subunit ribosomal protein S6e [K02991]
* SLC38A9 (123251784): sodium-coupled neutral amino acid transporter 9 [K14995]
* 123251828: GTPase KRas [K07827]
* 123252548: V-type H+-transporting ATPase subunit C [K02148]
* PRR5L (123252567): proline-rich protein 5-like [K20411]
* LRP5 (123252818): low-density lipoprotein receptor-related protein 5 [K03068]
* RPS6KB2 (123252917): ribosomal protein S6 kinase beta-2 [K04688; EC 2.7.11.1]
* RPS6KA6 (123253550): ribosomal protein S6 kinase alpha-6 [K04373; EC 2.7.11.1]
* 123254032: V-type H+-transporting ATPase subunit C [K02148]
* 123254168: protein kinase C gamma type-like [K19663; EC 2.7.11.13]
* FZD10 (123255006): frizzled-10 [K02842]
* 123255143: protein kinase C gamma type-like [K19663; EC 2.7.11.13]
* 123255787: ragulator complex protein LAMTOR5 [K16344]
* INS (123256044): insulin [K04526]
* 123256513: phosphoinositide-3-kinase regulatory subunit alpha/beta/delta [K02649]
* 123256515: phosphoinositide-3-kinase regulatory subunit alpha/beta/delta [K02649]
* 123256649: ragulator complex protein LAMTOR1 [K20397]
* INSR (123256825): insulin receptor [K04527; EC 2.7.10.1]

[Compounds on the reference map, across all species]
AMP; L-Arginine; L-Leucine; Phosphatidylinositol-3,4,5-trisphosphate

[Related pathways]
* Glycerolipid metabolism; MAPK signaling pathway; Autophagy - animal; PI3K-Akt signaling pathway; AMPK signaling pathway; Regulation of actin cytoskeleton; Insulin signaling pathway
